Phosphatidylglycerol biosynthesis in Desulfuromonas acetoxidans DSM 684

Class: Phospholipid metabolism. Proteins placed by automatic annotation (unreviewed entries).

Other members. Genes: Dace_2914 (Q1K3C6)
